Organism: Enterovibrio coralii. Proteins placed by automatic annotation (unreviewed entries).

Other members. Genes: ATN88_06875 (A0A135ID88)

Pathway: guanine degradation (purine metabolism) in Enterovibrio coralii.
